L-arginine biosynthesis in Amnibacterium kyonggiense

Class: Amino-acid biosynthesis. Proteins placed by automatic annotation (unreviewed entries).

Sub-pathway: N(2)-acetyl-L-ornithine from L-glutamate
Step 1 of 4: amino-acid N-acetyltransferase (EC 2.3.1.1); glutamate N-acetyltransferase (EC 2.3.1.35). Genes: argJ (CLV52_2677, A0A4R7FFG4)
  L-glutamate + acetyl-CoA = N-acetyl-L-glutamate + CoA + H(+) [RHEA:24292]
  N(2)-acetyl-L-ornithine + L-glutamate = N-acetyl-L-glutamate + L-ornithine [RHEA:15349]
Step 2 of 4: acetylglutamate kinase (EC 2.7.2.8). Genes: argB (CLV52_2676, A0A4R7FE22)
  N-acetyl-L-glutamate + ATP = N-acetyl-L-glutamyl 5-phosphate + ADP [RHEA:14629]
Step 3 of 4: N-acetyl-gamma-glutamyl-phosphate reductase (EC 1.2.1.38). Genes: argC (CLV52_2678, A0A4R7FI54)
  N-acetyl-L-glutamate 5-semialdehyde + phosphate + NADP(+) = N-acetyl-L-glutamyl 5-phosphate + NADPH + H(+) [RHEA:21588]

Sub-pathway: carbamoyl phosphate from bicarbonate
Step 1 of 1: carbamoyl-phosphate synthase (glutamine-hydrolyzing) (EC 6.3.5.5). Genes: carA (CLV52_2394, A0A4R7FM33)
  hydrogencarbonate + L-glutamine + 2 ATP + H2O = carbamoyl phosphate + L-glutamate + 2 ADP + phosphate + 2 H(+) [RHEA:18633]
  L-glutamine + H2O = L-glutamate + NH4(+) [RHEA:15889]
Step 1 of 1: carbamoyl-phosphate synthase (glutamine-hydrolyzing) (EC 6.3.5.5); carbamoyl-phosphate synthase (ammonia) (EC 6.3.4.16). Genes: carB (CLV52_2393, A0A4R7FM04)
  hydrogencarbonate + L-glutamine + 2 ATP + H2O = carbamoyl phosphate + L-glutamate + 2 ADP + phosphate + 2 H(+) [RHEA:18633]
  hydrogencarbonate + NH4(+) + 2 ATP = carbamoyl phosphate + 2 ADP + phosphate + 2 H(+) [RHEA:18029]

Sub-pathway: L-arginine from L-ornithine and carbamoyl phosphate
Step 2 of 3: argininosuccinate synthase (EC 6.3.4.5). Genes: argG (CLV52_2577, A0A4R7FMQ8)
  L-citrulline + L-aspartate + ATP = 2-(N(omega)-L-arginino)succinate + AMP + diphosphate + H(+) [RHEA:10932]
Step 3 of 3: argininosuccinate lyase (EC 4.3.2.1). Genes: argH (CLV52_2673, A0A4R7FJ33)
  2-(N(omega)-L-arginino)succinate = fumarate + L-arginine [RHEA:24020]
